AGORA2 Tropheryma whipplei TW08 27: Terpenoid backbone biosynthesis
Organism: Tropheryma whipplei TW08 27
17 reactions and 9 genes.

1. 1-deoxy-D-xylulose 5-phosphate synthase (DXPS), EC 4.1.3.37
   Glyceraldehyde 3-phosphate + proton + Pyruvate => Carbon dioxide + 1-deoxy-D-xylulose 5-phosphate  (cytosol)
   Genes: 218496.4.341.peg

2. 1-deoxy-D-xylulose reductoisomerase, reversible (DXPRIr), EC 1.1.1.267
   1-deoxy-D-xylulose 5-phosphate + proton + Nicotinamide adenine dinucleotide phosphate - reduced <=> 2-C-methyl-D-erythritol 4-phosphate + Nicotinamide adenine dinucleotide phosphate  (cytosol)
   Genes: dxr [TW_RS00495] or dxr [WP_011096064.1]

3. 2-C-methyl-D-erythritol 4-phosphate cytidylyltransferase (MEPCT), EC 2.7.7.60
   2-C-methyl-D-erythritol 4-phosphate + CTP + proton => 4-(cytidine 5-diphospho)-2-C-methyl-D-erythritol + Diphosphate  (cytosol)
   Genes: TW_RS02250

4. 4-(cytidine 5-diphospho)-2-C-methyl-D-erythritol kinase (CDPMEK), EC 2.7.1.148
   4-(cytidine 5-diphospho)-2-C-methyl-D-erythritol + ATP => 2-phospho-4-(cytidine 5-diphospho)-2-C-methyl-D-erythritol + ADP + proton  (cytosol)
   Genes: TW_RS00870

5. 2-C-methyl-D-erythritol 2,4-cyclodiphosphate synthase (MECDPS), EC 4.6.1.12
   2-phospho-4-(cytidine 5-diphospho)-2-C-methyl-D-erythritol => 2-C-methyl-D-erythritol 2,4-cyclodiphosphate + CMP  (cytosol)
   Genes: TW_RS02250

6. 2C-methyl-D-erythritol 2,4 cyclodiphosphate dehydratase (MECDPDH2), EC 1.17.7.1
   2-C-methyl-D-erythritol 2,4-cyclodiphosphate + Nicotinamide adenine dinucleotide - reduced => 1-hydroxy-2-methyl-2-(E)-butenyl 4-diphosphate + Water + Nicotinamide adenine dinucleotide  (cytosol)
   Genes: ispG [TW_RS03205]

7. 1-hydroxy-2-methyl-2-(E)-butenyl 4-diphosphate reductase (dmpp) (DMPPS), EC 1.17.1.2
   1-hydroxy-2-methyl-2-(E)-butenyl 4-diphosphate + proton + Nicotinamide adenine dinucleotide - reduced => Dimethylallyl diphosphate + Water + Nicotinamide adenine dinucleotide  (cytosol)
   Genes: TW_RS03605 [WP_041610236.1] or TW_RS03605

8. 4-hydroxy-3-methylbut-2-enyl diphosphate reductase (NADP), reversible (DMPPS2r), EC 1.17.1.2
   1-hydroxy-2-methyl-2-(E)-butenyl 4-diphosphate + proton + Nicotinamide adenine dinucleotide phosphate - reduced <=> Dimethylallyl diphosphate + Water + Nicotinamide adenine dinucleotide phosphate  (cytosol)
   Genes: TW_RS03605 [WP_041610236.1] or TW_RS03605

9. dimethylallyl-diphosphate:leachianone-G 2-dimethylallyltransferase (LCNGDMAT)
   Dimethylallyl diphosphate + Leachianone G <=> Diphosphate + Sophoraflavanone G  (cytosol)
   Genes: miaA [TW_RS03410]

10. dimethylallyl-diphosphate:naringenin 8-dimethylallyltransferase (NGNDMAT)
   Dimethylallyl diphosphate + Naringenin <=> Flavaprenin + Diphosphate  (cytosol)
   Genes: menA [TW_RS00395]

11. 1-hydroxy-2-methyl-2-(E)-butenyl 4-diphosphate reductase (ipdp) (IPDPS), EC 1.17.1.2
   1-hydroxy-2-methyl-2-(E)-butenyl 4-diphosphate + proton + Nicotinamide adenine dinucleotide - reduced => Water + Isopentenyl diphosphate + Nicotinamide adenine dinucleotide  (cytosol)
   Genes: TW_RS03605 [WP_041610236.1] or TW_RS03605

12. geranylgeranyltranstransferase (GGTT), EC 2.5.1.81
   2-trans,6-trans,10-trans-geranylgeranyl diphosphate(3-) + Isopentenyl diphosphate => all-trans-Pentaprenyl diphosphate + Diphosphate  (cytosol)
   Genes: TW_RS00295

13. trans-pentaprenyltranstransferase (PPTT), EC 2.5.1.90
   Isopentenyl diphosphate + all-trans-Pentaprenyl diphosphate => all-trans-Hexaprenyl diphosphate + Diphosphate  (cytosol)
   Genes: TW_RS00295

14. trans-hexaprenyltranstransferase (HEXTT), EC 2.5.1.30
   all-trans-Hexaprenyl diphosphate + Isopentenyl diphosphate => all-trans-Heptaprenyl diphosphate + Diphosphate  (cytosol)
   Genes: TW_RS00295

15. all-trans-Heptaprenyltransferase (HETT), EC 2.5.1.90
   all-trans-Heptaprenyl diphosphate + Isopentenyl diphosphate => all-trans-Octaprenyl diphosphate + Diphosphate  (cytosol)
   Genes: TW_RS00295

16. All-trans-Octaprenyltransferase (OCTT)
   Isopentenyl diphosphate + all-trans-Octaprenyl diphosphate => all-trans-Nonaprenyl diphosphate; solanesyl diphosphate + Diphosphate  (cytosol)
   Genes: TW_RS00295

17. isopentenyl-diphosphateNAD(P)+ oxidoreductase (IPDPS2), EC 1.17.1.2
   1-hydroxy-2-methyl-2-(E)-butenyl 4-diphosphate + proton + Nicotinamide adenine dinucleotide phosphate - reduced => Water + Isopentenyl diphosphate + Nicotinamide adenine dinucleotide phosphate  (cytosol)
   Genes: TW_RS03605 [WP_041610236.1] or TW_RS03605